Photosynthesis > photophosphorylation > chlororespiration > NADH dehydrogenase-like (NDH) complex > subcomplex A > component NdhM
Triticum turgidum, MapMan bin assignment (PLAZA 5.0)

Identifier: 1.1.8.1.2.6
Parent bin: Photosynthesis > photophosphorylation > chlororespiration > NADH dehydrogenase-like (NDH) complex > subcomplex A

Genes assigned to this bin (3):
- TRITD2Av1G228680
- TRITD2Bv1G190220
- TRITD2Av1G228700
